# Predicted complex APH1A-ATP5MJ-TLCD1-VIPR1
Organism: Homo sapiens
Complex Portal accession: CPX-16576

Components:
VIPR1 (Vasoactive intestinal polypeptide receptor 1, UniProt P32241)
ATP5MJ (ATP synthase F(0) complex subunit j, mitochondrial, UniProt P56378)
APH1A (Gamma-secretase subunit APH-1A, UniProt Q96BI3)
TLCD1 (TLC domain-containing protein 1, UniProt Q96CP7)

hu.MAP: huMAP3_08645.1
Evidence: machine learning method evidence used in automatic assertion (ECO:0008004)